Menaquinone biosynthesis in Providencia burhodogranariea DSM 19968

Class: Quinol/quinone metabolism. Proteins placed by automatic annotation (unreviewed entries).

Sub-pathway: menaquinol from 1,4-dihydroxy-2-naphthoate
Step 1 of 2: 1,4-dihydroxy-2-naphthoate polyprenyltransferase (EC 2.5.1.74). Genes: menA (OOA_17909, K8WCX9)
  an all-trans-polyprenyl diphosphate + 1,4-dihydroxy-2-naphthoate + H(+) = a 2-demethylmenaquinol + CO2 + diphosphate [RHEA:26478]
Step 2 of 2: demethylmenaquinone methyltransferase (EC 2.1.1.163); 2-methoxy-6-polyprenyl-1,4-benzoquinol methylase (EC 2.1.1.201). Genes: ubiE (OOA_19479, K8W9R7)
  a 2-demethylmenaquinol + S-adenosyl-L-methionine = a menaquinol + S-adenosyl-L-homocysteine + H(+) [RHEA:42640]
  a 2-methoxy-6-(all-trans-polyprenyl)benzene-1,4-diol + S-adenosyl-L-methionine = a 5-methoxy-2-methyl-3-(all-trans-polyprenyl)benzene-1,4-diol + S-adenosyl-L-homocysteine + H(+) [RHEA:28286]

Not placed at a step:
Member: o-succinylbenzoate synthase (EC 4.2.1.113). Genes: menC (OOA_03474, K8X635)
  (1R,6R)-6-hydroxy-2-succinyl-cyclohexa-2,4-diene-1-carboxylate = 2-succinylbenzoate + H2O [RHEA:10196]
Member: 2-succinyl-5-enolpyruvyl-6-hydroxy-3-cyclohexene-1-carboxylic-acid synthase (EC 2.2.1.9). Genes: menD (OOA_03459, K8X2L1)
  isochorismate + 2-oxoglutarate + H(+) = 5-enolpyruvoyl-6-hydroxy-2-succinyl-cyclohex-3-ene-1-carboxylate + CO2 [RHEA:25593]
Member: 2-succinyl-6-hydroxy-2,4-cyclohexadiene-1-carboxylate synthase (EC 4.2.99.20). Genes: menH (OOA_03464, K8WTK6)
  5-enolpyruvoyl-6-hydroxy-2-succinyl-cyclohex-3-ene-1-carboxylate = (1R,6R)-6-hydroxy-2-succinyl-cyclohexa-2,4-diene-1-carboxylate + pyruvate [RHEA:25597]
Member: 1,4-dihydroxy-2-naphthoyl-CoA hydrolase (EC 3.1.2.28). Genes: menI (OOA_07280, K8X1Q1)
  1,4-dihydroxy-2-naphthoyl-CoA + H2O = 1,4-dihydroxy-2-naphthoate + CoA + H(+) [RHEA:26309]
Member: 1,4-dihydroxy-2-naphthoyl-CoA synthase (EC 4.1.3.36). Genes: menB (OOA_03469, K8WTE1)
  2-succinylbenzoyl-CoA + H(+) = 1,4-dihydroxy-2-naphthoyl-CoA + H2O [RHEA:26562]
